# Phytohormone action > salicylic acid > perception and signal transduction > receptor protein (NPR3/4)

Organism: Solanum lycopersicum
Source: MapMan bin assignment (MapMan store resource 539)

Genes assigned to this bin (2):
- NML1 (NIM1-like protein 1)
- NML2 (NIM1-like protein 2)

Identifier: 11.8.2.1
Parent bin: Phytohormone action > salicylic acid > perception and signal transduction
